EMBL GEMs Flexithrix dorotheae DSM 6795: Nucleotide Metabolism
Organism: Flexithrix dorotheae DSM 6795
3 reactions and 4 genes.
The model file names no subsystems; reactions are grouped by the subsystem or pathway that their identifiers have in BiGG, VMH, KEGG or MetaCyc, so a group may be only a fragment of its pathway.

- AMP + Inorganic triphosphate ⇌ ADP + Diphosphate in the cytosol. Adenylate kinase (Inorganic triphosphate) (EC 2.7.4.3), encoded by WP_026210324.1.
- CMP + H+ + H2O → Ammonium + UMP in the cytosol. CMP deaminase (EC 3.5.4.12), encoded by WP_020530875.1.
- ATP + Ammonium + UTP → ADP + CTP + 2 H+ + Phosphate in the cytosol. CTP synthase  NH3 (EC 6.3.4.2), encoded by WP_020526411.1 or WP_020532892.1.

Genes: WP_026210324.1, WP_020530875.1, WP_020526411.1, WP_020532892.1